Proline degradation in Aliarcobacter butzleri RM4018

Genome GCF_000014025.1 (Campylobacterota); 1 of 2 orthologous groups present.

- AdhE, Succinate-semialdehyde dehydrogenase (COG1012; EC 1.2.1.16): ABU_RS01890 (WP_012012208.1, 498 aa), ABU_RS10710 (WP_012148010.1, 463 aa)
Not found in this genome: PutA (COG0506)
